Organism: Glycine max
Source: MapMan bin assignment (MapMan store resource 533)

Glutaredoxin (49):
LOC106794875 LOC100818445 LOC100792704 LOC106794948 LOC100791969 LOC100819447 LOC100815509 LOC100305517 LOC100820510 LOC100808865 LOC100789514 LOC100811183 LOC100790463 LOC100784603 LOC100527118 LOC100775606 LOC100305906 LOC100784069 LOC100791149 LOC100500442 LOC100797942 LOC100780137 LOC100306716 LOC100788094 LOC100775537
LOC100499748 LOC100803979 LOC100811394 LOC100818015 LOC100500348 glyma.17g227700 LOC100305984 LOC100810325 LOC100778024 LOC100781748 LOC100810642 LOC100798715 LOC100791335 LOC100527558 LOC100797192 LOC100777703 LOC100816947 LOC100305955 LOC100305876 LOC100818026 LOC100818945 LOC100527634 LOC100790980 LOC100809924

MapMan bin: Protein modification > S-glutathionylation
Identifier: 18.8
Parent bin: Protein modification
Child terms with annotated genes: Protein modification > S-glutathionylation > glutaredoxin (49)
